Tetrahydrofolate interconversion in Mycolicibacterium smegmatis MC2 155

Class: One-carbon metabolism. Proteins placed by automatic annotation (unreviewed entries).

Other members. Genes: MSMEG_6664 (A0R6T4)
